Isoprenoid biosynthesis in Citromicrobium JL477

Genome GCF_001304795.1 (Alphaproteobacteria); 9 of 18 orthologous groups present.

- GlpA, Glycerol-3-phosphate dehydrogenase (COG0578; EC 1.1.5.3): WG74_RS13115 (WP_010239926.1, 487 aa)
  a quinone + sn-glycerol 3-phosphate = dihydroxyacetone phosphate + a quinol
- GpsA, Glycerol-3-phosphate dehydrogenase (COG0240; EC 1.1.1.94): WG74_RS15475 (WP_192807534.1, 330 aa)
  (1) sn-glycerol 3-phosphate + NAD(+) = dihydroxyacetone phosphate + NADH + H(+). (2) sn-glycerol 3-phosphate + NADP(+) = dihydroxyacetone phosphate + NADPH + H(+)
- Dxr, 1-deoxy-D-xylulose 5-phosphate reductoisomerase (COG0743; EC 1.1.1.267): WG74_RS12590 (WP_010239302.1, 384 aa)
  2-C-methyl-D-erythritol 4-phosphate + NADP(+) = 1-deoxy-D-xylulose 5-phosphate + NADPH + H(+)
- IspA, Geranylgeranyl pyrophosphate synthase (COG0142; EC 2.5.1.10): WG74_RS10145 (WP_029140475.1, 302 aa), WG74_RS12715 (WP_010239261.1, 340 aa)
  isopentenyl diphosphate + (2E)-geranyl diphosphate = (2E,6E)-farnesyl diphosphate + diphosphate
- IspD, 2-C-methyl-D-erythritol 4-phosphate cytidylyltransferase (COG1211; EC 2.7.7.60): WG74_RS09400 (WP_050775874.1, 384 aa)
  2-C-methyl-D-erythritol 4-phosphate + CTP + H(+) = 4-CDP-2-C-methyl-D-erythritol + diphosphate
- IspE, 4-diphosphocytidyl-2-C-methyl-D-erythritol 2-phosphate synthase (COG1947; EC 2.7.1.148): WG74_RS11140 (WP_010237443.1, 269 aa)
  4-CDP-2-C-methyl-D-erythritol + ATP = 4-CDP-2-C-methyl-D-erythritol 2-phosphate + ADP + H(+)
- IspF, 2-C-methyl-D-erythritol 2,4-cyclodiphosphate synthase (COG0245; EC 4.6.1.12): WG74_RS09400 (WP_050775874.1, 384 aa)
  4-CDP-2-C-methyl-D-erythritol 2-phosphate = 2-C-methyl-D-erythritol 2,4-cyclic diphosphate + CMP
- IspG, 4-hydroxy-3-methylbut-2-enyl diphosphate synthase IspG/GcpE (COG0821; EC 1.17.7.1;EC 1.17.7.3): WG74_RS03805 (WP_100068250.1, 382 aa)
  (2E)-4-hydroxy-3-methylbut-2-enyl diphosphate + 2 oxidized [2Fe-2S]-[ferredoxin] + H2O = 2-C-methyl-D-erythritol 2,4-cyclic diphosphate + 2 reduced [2Fe-2S]-[ferredoxin] + H(+); (2E)-4-hydroxy-3-methylbut-2-enyl diphosphate + oxidized [flavodoxin] + H2O + 2 H(+) = 2-C-methyl-D-erythritol 2,4-cyclic diphosphate + reduced [flavodoxin]
- IspH, 4-Hydroxy-3-methylbut-2-enyl diphosphate reductase IspH (COG0761; EC 1.17.7.4): WG74_RS07390 (WP_010238942.1, 323 aa)
  (1) isopentenyl diphosphate + 2 oxidized [2Fe-2S]-[ferredoxin] + H2O = (2E)-4-hydroxy-3-methylbut-2-enyl diphosphate + 2 reduced [2Fe-2S]-[ferredoxin] + 2 H(+). (2) dimethylallyl diphosphate + 2 oxidized [2Fe-2S]-[ferredoxin] + H2O = (2E)-4-hydroxy-3-methylbut-2-enyl diphosphate + 2 reduced [2Fe-2S]-[ferredoxin] + 2 H(+)
Not found in this genome: DAK1 (COG2376), GldA (COG0371), PksG (COG3425), HMG1 (COG1257), ERG12 (COG1577), ERG8 (COG3890), MVD1 (COG3407), Idi (COG1443), LldD (COG1304)
